MapMan bin: RNA processing > RNA modification > rRNA/tRNA methylation
Species: Ostreococcus lucimarinus
Database: MapMan bin assignment (Mercator4 X4, Ensembl Plants 39)
Identifier: 16.7.7
Parent bin: RNA processing > RNA modification
Child terms with annotated genes: RNA processing > RNA modification > rRNA/tRNA methylation > DIM1A-type rRNA adenosine dimethylase (1); RNA processing > RNA modification > rRNA/tRNA methylation > PFC-type rRNA adenosine dimethylase (1); RNA processing > RNA modification > rRNA/tRNA methylation > rRNA guanosine methyltransferase (RID2/Bud23/WBSCR22) (1); RNA processing > RNA modification > rRNA/tRNA methylation > C/D small nucleolar ribonucleoprotein (snoRNP) rRNA methylation complex (5); RNA processing > RNA modification > rRNA/tRNA methylation > TRM8-TRM82 tRNA guanosine-methyltransferase complex (2); RNA processing > RNA modification > rRNA/tRNA methylation > TRM61-TRM6 tRNA adenosine-methyltransferase complex (2); RNA processing > RNA modification > rRNA/tRNA methylation > TRM7-TRM732/TRM734 tRNA cytidine/guanosine-methyltransferase complex (2); RNA processing > RNA modification > rRNA/tRNA methylation > TRM9-TRM112 tRNA uridine-methyltransferase complex (3); RNA processing > RNA modification > rRNA/tRNA methylation > TRM11-TRM112 tRNA guanosine-methyltransferase complex (2); RNA processing > RNA modification > rRNA/tRNA methylation > TRM140 tRNA cytidine-methyltransferase (2); RNA processing > RNA modification > rRNA/tRNA methylation > TRM5 tRNA guanosine-methyltransferase (1); RNA processing > RNA modification > rRNA/tRNA methylation > TRM4 tRNA cytidine-methyltransferase (4); RNA processing > RNA modification > rRNA/tRNA methylation > TRM1 tRNA guanosine-methyltransferase (1); RNA processing > RNA modification > rRNA/tRNA methylation > TRM10 tRNA guanosine-methyltransferase (2); RNA processing > RNA modification > rRNA/tRNA methylation > TRM13 tRNA adenosine-methyltransferase (1)

RNA processing > RNA modification > rRNA/tRNA methylation > DIM1A-type rRNA adenosine dimethylase (1):
- OSTLU_42375 (hypothetical protein)

RNA processing > RNA modification > rRNA/tRNA methylation > PFC-type rRNA adenosine dimethylase (1):
- OSTLU_6704 (predicted protein)

RNA processing > RNA modification > rRNA/tRNA methylation > rRNA guanosine methyltransferase (RID2/Bud23/WBSCR22) (1):
- OSTLU_38925 (hypothetical protein)

RNA processing > RNA modification > rRNA/tRNA methylation > C/D small nucleolar ribonucleoprotein (snoRNP) rRNA methylation complex (5):
OSTLU_30295 OSTLU_30396 OSTLU_32524 OSTLU_41236 OSTLU_50302

RNA processing > RNA modification > rRNA/tRNA methylation > TRM8-TRM82 tRNA guanosine-methyltransferase complex (2):
- OSTLU_31566 (hypothetical protein)
- OSTLU_29268 (predicted protein)

RNA processing > RNA modification > rRNA/tRNA methylation > TRM61-TRM6 tRNA adenosine-methyltransferase complex (2):
- OSTLU_15517 (hypothetical protein)
- OSTLU_35232 (hypothetical protein)

RNA processing > RNA modification > rRNA/tRNA methylation > TRM7-TRM732/TRM734 tRNA cytidine/guanosine-methyltransferase complex (2):
OSTLU_12560, OSTLU_15936

RNA processing > RNA modification > rRNA/tRNA methylation > TRM9-TRM112 tRNA uridine-methyltransferase complex (3):
- OSTLU_36712 (predicted protein)
- OSTLU_40420 (predicted protein)
- OSTLU_41621 (predicted protein)

RNA processing > RNA modification > rRNA/tRNA methylation > TRM11-TRM112 tRNA guanosine-methyltransferase complex (2):
- OSTLU_37849 (predicted protein)
- OSTLU_40420 (predicted protein)

RNA processing > RNA modification > rRNA/tRNA methylation > TRM140 tRNA cytidine-methyltransferase (2):
OSTLU_50535, OSTLU_7292

RNA processing > RNA modification > rRNA/tRNA methylation > TRM5 tRNA guanosine-methyltransferase (1):
- OSTLU_38572 (hypothetical protein)

RNA processing > RNA modification > rRNA/tRNA methylation > TRM4 tRNA cytidine-methyltransferase (4):
OSTLU_19070, OSTLU_27152, OSTLU_31007, OSTLU_36629

RNA processing > RNA modification > rRNA/tRNA methylation > TRM1 tRNA guanosine-methyltransferase (1):
OSTLU_16869

RNA processing > RNA modification > rRNA/tRNA methylation > TRM10 tRNA guanosine-methyltransferase (2):
- OSTLU_26008 (predicted protein)
- OSTLU_92802 (hypothetical protein)

RNA processing > RNA modification > rRNA/tRNA methylation > TRM13 tRNA adenosine-methyltransferase (1):
OSTLU_24121
